Josd1
Organism: Rattus norvegicus (translated from human by orthology)
Identifier: Q5BJY4
Protein name: Josephin-1

Regulation collected from pathway and interaction resources:
1. A0A0G2JSI8 regulates transcription of Josd1 [HTRIdb; PMID 20610535]
2. Binding partners, no direction known: A6JK76 [HuRI, IntAct; PMID 25416956, 32296183]; D3ZNY7 [HuRI, IntAct; PMID 25416956, 32296183]; Krt40 [HuRI, IntAct; PMID 25416956, 32296183]; Krtap10-1 [HuRI, IntAct; PMID 25416956, 32296183]; Krtap10-10l2 [HuRI, IntAct; PMID 25416956, 32296183]; Krtap10-1l1 [HuRI, IntAct; PMID 25416956, 32296183]; Krtap10-8l1 [HuRI, IntAct; PMID 25416956, 32296183]; Krtap10-9 [HuRI, IntAct; PMID 25416956, 32296183]; Ubc [HINT, Lit-BM-17; PMID 19382171, 21118805, 23625928, 29576527]